Organism: Acidiferrobacter thiooxydans. Proteins placed by automatic annotation (unreviewed entries).

Sub-pathway: phenylpyruvate from prephenate
Step 1 of 1: prephenate dehydratase (EC 4.2.1.51); chorismate mutase (EC 5.4.99.5). Genes: C4900_04255 (A0A1C2FXW9)
  prephenate + H(+) = 3-phenylpyruvate + CO2 + H2O [RHEA:21648]
  chorismate = prephenate [RHEA:13897]

Pathway: L-phenylalanine biosynthesis (amino-acid biosynthesis) in Acidiferrobacter thiooxydans.
